Selenocompound metabolism - Pelosinus sp. UFO1
KEGG pathway puf00450
Organism: Pelosinus sp. UFO1 (Prokaryotes > Bacteria > other Bacillota > Pelosinus)
Projected from a reference pathway through KEGG orthologs, so not all of it need apply to this organism.
Class: Metabolism > Metabolism of other amino acids

## Reactions
L-Selenocysteine => L-Alanine + Hydrogen selenide. L-Selenocysteine + Reduced acceptor <=> Hydrogen selenide + L-Alanine + Acceptor (R03599, EC 4.4.1.16). Catalysed by cysteine desulfurase / selenocysteine lyase: UFO1_1747, UFO1_4549, UFO1_4610.
Hydrogen selenide => Selenophosphoric acid. ATP + Hydrogen selenide + H2O <=> AMP + Selenophosphoric acid + Orthophosphate (R03595, EC 2.7.9.3). Catalysed by selenide, water dikinase: UFO1_1853.
Selenate => Adenylyl selenate. ATP + Selenate <=> Diphosphate + Adenylyl selenate (R04929, EC 2.7.7.4). Catalysed by sulfate adenylyltransferase subunit 1: UFO1_1137; sulfate adenylyltransferase subunit 2: UFO1_1136.
L-Selenocysteine => L-Selenocystathionine. O-Phosphorylhomoserine + L-Selenocysteine <=> L-Selenocystathionine + Orthophosphate (R04944, EC 2.5.1.48). Catalysed by cystathionine gamma-synthase: UFO1_0916, UFO1_1357.
L-Selenocystathionine => Selenohomocysteine. L-Selenocystathionine + H2O <=> Selenohomocysteine + Ammonia + Pyruvate (R04941, EC 4.4.1.13). Catalysed by cysteine-S-conjugate beta-lyase: UFO1_1057, UFO1_1804, UFO1_2651, UFO1_2888, UFO1_3605.
Selenohomocysteine => L-Selenomethionine. Selenohomocysteine + 5-Methyltetrahydropteroyltri-L-glutamate <=> L-Selenomethionine + Tetrahydropteroyltri-L-glutamate (R09365, EC 2.1.1.13). Catalysed by 5-methyltetrahydrofolate--homocysteine methyltransferase: UFO1_4492.
L-Selenomethionine => Methaneselenol. L-Selenomethionine + H2O <=> Methaneselenol + Ammonia + 2-Oxobutanoate (R04770, EC 4.4.1.11). Catalysed by methionine-gamma-lyase: UFO1_1173, UFO1_2648.
L-Selenomethionine => Selenomethionyl-tRNA(Met). ATP + L-Selenomethionine + tRNA(Met) <=> AMP + Diphosphate + Selenomethionyl-tRNA(Met) (R04773, EC 6.1.1.10). Catalysed by methionyl-tRNA synthetase: UFO1_4320.
L-Selenocysteine => L-Selenocystathionine. O-Succinyl-L-homoserine + L-Selenocysteine <=> L-Selenocystathionine + Succinate (R04946, EC 2.5.1.48). Catalysed by cystathionine gamma-synthase: UFO1_0916, UFO1_1357.
Selenate => Selenite. Selenite + H2O + Ferricytochrome c <=> Selenate + Ferrocytochrome c (R07229, EC 1.97.1.9). Catalysed by putative selenate reductase: UFO1_1843.
Selenite => Hydrogen selenide. Hydrogen selenide + 3 NADP+ + 3 H2O <=> Selenite + 3 NADPH + 5 H+ (R03596, EC 1.8.1.9). Catalysed by thioredoxin reductase (NADPH): UFO1_1309, UFO1_1818, UFO1_4362.
Methylselenic acid => Methaneselenol. 2 NADPH + 2 H+ + Methylselenic acid <=> 2 NADP+ + 2 H2O + Methaneselenol (R09372, EC 1.8.1.9). Catalysed by thioredoxin reductase (NADPH): UFO1_1309, UFO1_1818, UFO1_4362.

## Compounds on the reference map, across all species
Protein; L-Alanine; Hydrogen selenide; Dimethyl selenide; Selenophosphoric acid; L-Selenomethionine; Selenomethionyl-tRNA(Met); Selenite; Adenylyl selenate; L-Selenocysteine; Se-Methyl-L-selenocysteine; Se-Methylselenomethionine; gamma-Glutamyl-Se-methylselenocysteine; Selenate; Selenohomocysteine; L-Selenocystathionine; Methaneselenol; L-Seryl-tRNA(Sec); L-Selenocysteinyl-tRNA(Sec); O-Phosphoseryl-tRNA(Sec); Selenodiglutathione; Glutathioselenol; Trimethylselenonium; 1-Methylseleno-N-acetyl-D-galactosamine; Methylselenic acid; Methylselenopyruvate; Methylselenocysteine Se-oxide
